Organism: Arabidopsis lyrata

Inferred computationally, by protein orthology, from the curated rice pathway; names of forms and residue numbers follow that pathway's proteins.

Steps:

Reaction 1: Cellulose synthase (UDP-forming)
UDP-Glc [cytosol] + (1,4-beta-D-glucan) [plant-type cell wall] -> UDP [cytosol] + (1,4-beta-D-glucan) [plant-type cell wall]
Catalysed by: cellulose synthase [plasma membrane], cellulose synthase (UDP-forming) activity (EC 2.4.1.12)
Where:
  UDP-Glc = UDP-alpha-D-glucose(2-)
  cellulose synthase = any of Homologues of CESA1 - cellulose synthase A1 (LOC_OS05G08370.1), LOC9302859, LOC9317328, LOC9304049, LOC9307212, LOC9299693
  Homologues of CESA1 - cellulose synthase A1 (LOC_OS05G08370.1) = any of LOC9303317, fgenesh2_kg.4__465__AT2G25540.1

Genes (7): LOC9299693, LOC9302859, LOC9303317, LOC9304049, LOC9307212, LOC9317328, fgenesh2_kg.4__465__AT2G25540.1

These steps make up the pathway: Cellulose biosynthesis
Plant Reactome R-ALY-1119314; GO: cellulose biosynthetic process (GO:0030244)

Part of: Carbohydrate metabolism